Pathway: Biosynthesis of unsaturated fatty acids - Triplophysa dalaica
KEGG pathway tdw01040
Organism: Triplophysa dalaica (Eukaryotes > Animals > Fishes > Cypriniformes)
Derived from the reference map by orthology, which does not show that the pathway is active here.
Class: Metabolism > Lipid metabolism

[beta-Oxidation, peroxisome, VLCFA (module M00861, complete in this genome)]
1) (6Z,9Z,12Z,15Z,18Z,21Z)-Tetracosahexaenoyl-CoA => (2E,6Z,9Z,12Z,15Z,18Z,21Z)-Tetracosaheptaenoyl-CoA. (6Z,9Z,12Z,15Z,18Z,21Z)-Tetracosahexaenoyl-CoA + Oxygen <=> (2E,6Z,9Z,12Z,15Z,18Z,21Z)-Tetracosaheptaenoyl-CoA + Hydrogen peroxide (R07934, EC 1.3.3.6). Catalysed by acyl-CoA oxidase: acox3 (130411303), acox1 (130417924).
2) (2E,6Z,9Z,12Z,15Z,18Z,21Z)-Tetracosaheptaenoyl-CoA => (3R,6Z,9Z,12Z,15Z,18Z,21Z)-3-Hydroxytetracosahexaenoyl-CoA. (3R,6Z,9Z,12Z,15Z,18Z,21Z)-3-Hydroxytetracosahexaenoyl-CoA <=> (2E,6Z,9Z,12Z,15Z,18Z,21Z)-Tetracosaheptaenoyl-CoA + H2O (R07935, EC 4.2.1.119). Catalysed by (3R)-3-hydroxyacyl-CoA dehydrogenase / 3a,7a,12a-trihydroxy-5b-cholest-24-enoyl-CoA hydratase / enoyl-CoA hydratase 2: hsd17b4 (130407013).
3) (3R,6Z,9Z,12Z,15Z,18Z,21Z)-3-Hydroxytetracosahexaenoyl-CoA => (6Z,9Z,12Z,15Z,18Z,21Z)-3-Oxotetracosahexaenoyl-CoA. (3R,6Z,9Z,12Z,15Z,18Z,21Z)-3-Hydroxytetracosahexaenoyl-CoA + NAD+ <=> (6Z,9Z,12Z,15Z,18Z,21Z)-3-Oxotetracosahexaenoyl-CoA + NADH + H+ (R07936, EC 1.1.1.-). Catalysed by (3R)-3-hydroxyacyl-CoA dehydrogenase / 3a,7a,12a-trihydroxy-5b-cholest-24-enoyl-CoA hydratase / enoyl-CoA hydratase 2: hsd17b4.
4) (6Z,9Z,12Z,15Z,18Z,21Z)-3-Oxotetracosahexaenoyl-CoA => (4Z,7Z,10Z,13Z,16Z,19Z)-Docosahexaenoyl-CoA. (4Z,7Z,10Z,13Z,16Z,19Z)-Docosahexaenoyl-CoA + Acetyl-CoA <=> CoA + (6Z,9Z,12Z,15Z,18Z,21Z)-3-Oxotetracosahexaenoyl-CoA (R07937, EC 2.3.1.16, 2.3.1.176). Catalysed by acetyl-CoA acyltransferase 1: acaa1 (130413367); sterol carrier protein 2: scp2a (130418376).
5) New starting compound: (6Z,9Z,12Z,15Z,18Z)-Tetracosapentaenoyl-CoA => (2E,6Z,9Z,12Z,15Z,18Z)-Tetracosahexaenoyl-CoA. (6Z,9Z,12Z,15Z,18Z)-Tetracosapentaenoyl-CoA + Oxygen <=> (2E,6Z,9Z,12Z,15Z,18Z)-Tetracosahexaenoyl-CoA + Hydrogen peroxide (R07950, EC 1.3.3.6). Catalysed by acyl-CoA oxidase: acox3, acox1.
6) (2E,6Z,9Z,12Z,15Z,18Z)-Tetracosahexaenoyl-CoA => (3R,6Z,9Z,12Z,15Z,18Z)-3-Hydroxytetracosapentaenoyl-CoA. (3R,6Z,9Z,12Z,15Z,18Z)-3-Hydroxytetracosapentaenoyl-CoA <=> (2E,6Z,9Z,12Z,15Z,18Z)-Tetracosahexaenoyl-CoA + H2O (R07951, EC 4.2.1.119). Catalysed by (3R)-3-hydroxyacyl-CoA dehydrogenase / 3a,7a,12a-trihydroxy-5b-cholest-24-enoyl-CoA hydratase / enoyl-CoA hydratase 2: hsd17b4.
7) (3R,6Z,9Z,12Z,15Z,18Z)-3-Hydroxytetracosapentaenoyl-CoA => (6Z,9Z,12Z,15Z,18Z)-3-Oxotetracosapentaenoyl-CoA. (3R,6Z,9Z,12Z,15Z,18Z)-3-Hydroxytetracosapentaenoyl-CoA + NAD+ <=> (6Z,9Z,12Z,15Z,18Z)-3-Oxotetracosapentaenoyl-CoA + NADH + H+ (R07952, EC 1.1.1.-). Catalysed by (3R)-3-hydroxyacyl-CoA dehydrogenase / 3a,7a,12a-trihydroxy-5b-cholest-24-enoyl-CoA hydratase / enoyl-CoA hydratase 2: hsd17b4.
8) (6Z,9Z,12Z,15Z,18Z)-3-Oxotetracosapentaenoyl-CoA => (4Z,7Z,10Z,13Z,16Z)-Docosapentaenoyl-CoA. (4Z,7Z,10Z,13Z,16Z)-Docosapentaenoyl-CoA + Acetyl-CoA <=> CoA + (6Z,9Z,12Z,15Z,18Z)-3-Oxotetracosapentaenoyl-CoA (R07953, EC 2.3.1.16, 2.3.1.176). Catalysed by acetyl-CoA acyltransferase 1: acaa1; sterol carrier protein 2: scp2a.

[Further reactions]
  (4Z,7Z,10Z,13Z,16Z,19Z)-Docosahexaenoyl-CoA => (4Z,7Z,10Z,13Z,16Z,19Z)-Docosahexaenoic acid. (4Z,7Z,10Z,13Z,16Z,19Z)-Docosahexaenoyl-CoA + H2O <=> CoA + (4Z,7Z,10Z,13Z,16Z,19Z)-Docosahexaenoic acid (R08180, EC 3.1.2.2). Catalysed by acyl-coenzyme A thioesterase 1/2/4: acot19 (130414688), acot20 (130434762).
  Palmitoyl-CoA => Hexadecanoic acid. Palmitoyl-CoA + H2O <=> CoA + Hexadecanoic acid (R01274, EC 3.1.2.2). Catalysed by acyl-coenzyme A thioesterase 1/2/4: acot19, acot20; acyl-coenzyme A thioesterase 7: acot7 (130440061).
  Palmitoyl-CoA => 3-Oxostearoyl-CoA + CO2 + CoA. Malonyl-CoA + Palmitoyl-CoA <=> 3-Oxostearoyl-CoA + CoA + CO2 (R07758, EC 2.3.1.199). Catalysed by elongation of very long chain fatty acids protein 6: elovl6l (130431423), elovl6 (130438415).
  3-Oxostearoyl-CoA + NADPH + H+ => NADP+ + 3-Hydroxyoctadecanoyl-CoA. 3-Oxostearoyl-CoA + NADPH + H+ <=> 3-Hydroxyoctadecanoyl-CoA + NADP+ (R07759, EC 1.1.1.330). Catalysed by 17beta-estradiol 17-dehydrogenase / very-long-chain 3-oxoacyl-CoA reductase: hsd17b12a (130414303), hsd20b2 (130419000), hsd17b12b (130426194).
  3-Hydroxyoctadecanoyl-CoA => (2E)-Octadecenoyl-CoA. 3-Hydroxyoctadecanoyl-CoA <=> (2E)-Octadecenoyl-CoA + H2O (R07760, EC 4.2.1.134). Catalysed by very-long-chain (3R)-3-hydroxyacyl-CoA dehydratase: hacd1 (130419559), hacd2 (130428037), hacd3 (130435387).
  NADPH + H+ + (2E)-Octadecenoyl-CoA => Stearoyl-CoA. (2E)-Octadecenoyl-CoA + NADPH + H+ <=> Stearoyl-CoA + NADP+ (R07761, EC 1.3.1.93). Catalysed by very-long-chain enoyl-CoA reductase: tecrl2a (130413370), tecrl2b (130417561), tecra (130426885), tecrb (130435426).
  Stearoyl-CoA => Oleoyl-CoA. Stearoyl-CoA + 2 Ferrocytochrome b5 + Oxygen + 2 H+ <=> Oleoyl-CoA + 2 Ferricytochrome b5 + 2 H2O (R02222, EC 1.14.19.1). Catalysed by stearoyl-CoA desaturase (Delta-9 desaturase): scdb (130431669), scd (130439400).
  Oleoyl-CoA => (9Z)-Octadecenoic acid. Oleoyl-CoA + H2O <=> CoA + (9Z)-Octadecenoic acid (R08176, EC 3.1.2.2). Catalysed by acyl-coenzyme A thioesterase 1/2/4: acot19, acot20; acyl-coenzyme A thioesterase 7: acot7.
  Linoleoyl-CoA => gamma-Linolenoyl-CoA. Linoleoyl-CoA + 2 Ferrocytochrome b5 + Oxygen + 2 H+ <=> gamma-Linolenoyl-CoA + 2 Ferricytochrome b5 + 2 H2O (R03814, EC 1.14.19.3). Catalysed by acyl-CoA 6-desaturase (Delta-6 desaturase): fads2 (130413973).
  gamma-Linolenoyl-CoA => (6Z,9Z,12Z)-Octadecatrienoic acid. gamma-Linolenoyl-CoA + H2O <=> CoA + (6Z,9Z,12Z)-Octadecatrienoic acid (R08181, EC 3.1.2.2). Catalysed by acyl-coenzyme A thioesterase 1/2/4: acot19, acot20; acyl-coenzyme A thioesterase 7: acot7.
  Linoleoyl-CoA => Linoleate. Linoleoyl-CoA + H2O <=> CoA + Linoleate (R08177, EC 3.1.2.2). Catalysed by acyl-coenzyme A thioesterase 1/2/4: acot19, acot20; acyl-coenzyme A thioesterase 7: acot7.
  (9Z,12Z,15Z)-Octadecatrienoyl-CoA => (6Z,9Z,12Z,15Z)-Octadecatetraenoyl-CoA. (9Z,12Z,15Z)-Octadecatrienoyl-CoA + 2 Ferrocytochrome b5 + Oxygen + 2 H+ <=> (6Z,9Z,12Z,15Z)-Octadecatetraenoyl-CoA + 2 Ferricytochrome b5 + 2 H2O (R07933, EC 1.14.19.3). Catalysed by acyl-CoA 6-desaturase (Delta-6 desaturase): fads2.
  (9Z,12Z,15Z)-Octadecatrienoyl-CoA => (9Z,12Z,15Z)-Octadecatrienoic acid. (9Z,12Z,15Z)-Octadecatrienoyl-CoA + H2O <=> CoA + (9Z,12Z,15Z)-Octadecatrienoic acid (R08178, EC 3.1.2.2). Catalysed by acyl-coenzyme A thioesterase 1/2/4: acot19, acot20; acyl-coenzyme A thioesterase 7: acot7.
  Oleoyl-CoA => (6Z,9Z)-Octadecadienoyl-CoA. Oleoyl-CoA + 2 Ferrocytochrome b5 + Oxygen + 2 H+ <=> (6Z,9Z)-Octadecadienoyl-CoA + 2 Ferricytochrome b5 + 2 H2O (R12167, EC 1.14.19.3). Catalysed by acyl-CoA 6-desaturase (Delta-6 desaturase): fads2.
  Stearoyl-CoA => Octadecanoic acid. Stearoyl-CoA + H2O <=> CoA + Octadecanoic acid (R08174, EC 3.1.2.2). Catalysed by acyl-coenzyme A thioesterase 1/2/4: acot19, acot20; acyl-coenzyme A thioesterase 7: acot7.
  Eicosanoyl-CoA => Icosanoic acid. Eicosanoyl-CoA + H2O <=> CoA + Icosanoic acid (R08175, EC 3.1.2.2). Catalysed by acyl-coenzyme A thioesterase 1/2/4: acot19, acot20.
  (9Z,12Z,15Z,18Z,21Z)-Tetracosapentaenoyl-CoA => (6Z,9Z,12Z,15Z,18Z,21Z)-Tetracosahexaenoyl-CoA. (9Z,12Z,15Z,18Z,21Z)-Tetracosapentaenoyl-CoA + 2 Ferrocytochrome b5 + Oxygen + 2 H+ <=> (6Z,9Z,12Z,15Z,18Z,21Z)-Tetracosahexaenoyl-CoA + 2 Ferricytochrome b5 + 2 H2O (R11110, EC 1.14.19.3). Catalysed by acyl-CoA 6-desaturase (Delta-6 desaturase): fads2.
  (9Z,12Z,15Z,18Z)-Tetracosatetraenoyl-CoA => (6Z,9Z,12Z,15Z,18Z)-Tetracosapentaenoyl-CoA. (9Z,12Z,15Z,18Z)-Tetracosatetraenoyl-CoA + 2 Ferrocytochrome b5 + Oxygen + 2 H+ <=> (6Z,9Z,12Z,15Z,18Z)-Tetracosapentaenoyl-CoA + 2 Ferricytochrome b5 + 2 H2O (R11111, EC 1.14.19.3). Catalysed by acyl-CoA 6-desaturase (Delta-6 desaturase): fads2.
  Icosenoyl-CoA => (8Z,11Z)-Icosadienoyl-CoA. Icosenoyl-CoA + 2 Ferrocytochrome b5 + Oxygen + 2 H+ <=> (8Z,11Z)-Icosadienoyl-CoA + 2 Ferricytochrome b5 + 2 H2O (R12168, EC 1.14.19.3). Catalysed by acyl-CoA 6-desaturase (Delta-6 desaturase): fads2.
  (11Z,14Z,17Z)-Icosatrienoyl-CoA => (8Z,11Z,14Z,17Z)-Icosatetraenoyl-CoA. (11Z,14Z,17Z)-Icosatrienoyl-CoA + 2 Ferrocytochrome b5 + Oxygen + 2 H+ <=> (8Z,11Z,14Z,17Z)-Icosatetraenoyl-CoA + 2 Ferricytochrome b5 + 2 H2O (R12170, EC 1.14.19.3). Catalysed by acyl-CoA 6-desaturase (Delta-6 desaturase): fads2.
  (5Z,8Z,11Z,14Z,17Z)-Icosapentaenoyl-CoA => (5Z,8Z,11Z,14Z,17Z)-Icosapentaenoic acid. (5Z,8Z,11Z,14Z,17Z)-Icosapentaenoyl-CoA + H2O <=> CoA + (5Z,8Z,11Z,14Z,17Z)-Icosapentaenoic acid (R08179, EC 3.1.2.2). Catalysed by acyl-coenzyme A thioesterase 1/2/4: acot19, acot20.
  (11Z,14Z)-Icosadienoyl-CoA => 8,11,14-Eicosatrienoyl-CoA. (11Z,14Z)-Icosadienoyl-CoA + 2 Ferrocytochrome b5 + Oxygen + 2 H+ <=> 8,11,14-Eicosatrienoyl-CoA + 2 Ferricytochrome b5 + 2 H2O (R12171, EC 1.14.19.3). Catalysed by acyl-CoA 6-desaturase (Delta-6 desaturase): fads2.
  8,11,14-Eicosatrienoyl-CoA => Dihomo-gamma-linolenate. 8,11,14-Eicosatrienoyl-CoA + H2O <=> CoA + Dihomo-gamma-linolenate (R08182, EC 3.1.2.2). Catalysed by acyl-coenzyme A thioesterase 1/2/4: acot19, acot20.
  Arachidonyl-CoA => Arachidonate. Arachidonyl-CoA + H2O <=> CoA + Arachidonate (R08183, EC 3.1.2.2). Catalysed by acyl-coenzyme A thioesterase 1/2/4: acot19, acot20.
  Palmitoyl-CoA => Sapienoyl-CoA. Palmitoyl-CoA + 2 Ferrocytochrome b5 + Oxygen + 2 H+ <=> Sapienoyl-CoA + 2 Ferricytochrome b5 + 2 H2O (R12172, EC 1.14.19.3). Catalysed by acyl-CoA 6-desaturase (Delta-6 desaturase): fads2.
  Palmitoyl-CoA => Palmitoleoyl-CoA. Palmitoyl-CoA + 2 Ferrocytochrome b5 + Oxygen + 2 H+ <=> Palmitoleoyl-CoA + 2 Ferricytochrome b5 + 2 H2O (R12173, EC 1.14.19.1). Catalysed by stearoyl-CoA desaturase (Delta-9 desaturase): scdb, scd.

[Other genes on the map]
  130413026: elongation of very long chain fatty acids protein 2-like [K10205; EC 2.3.1.199]
  elovl5 (130431457): elongation of very long chain fatty acids protein 5 [K10244; EC 2.3.1.199]
  elovl1b (130409984): elongation of very long chain fatty acids protein 1 [K10247; EC 2.3.1.199]
  elovl1a (130418242): elongation of very long chain fatty acids protein 1 [K10247; EC 2.3.1.199]
  elovl4b (130409518): elongation of very long chain fatty acids protein 4 [K10249; EC 2.3.1.199]
  elovl8a (130418166): elongation of very long chain fatty acids protein 4 [K10249; EC 2.3.1.199]
  elovl4a (130432350): elongation of very long chain fatty acids protein 4 [K10249; EC 2.3.1.199]
  elovl8b (130440114): elongation of very long chain fatty acids protein 4 [K10249; EC 2.3.1.199]
  elovl7a (130407003): elongation of very long chain fatty acids protein 7 [K10250; EC 2.3.1.199]
  elovl7b (130411833): elongation of very long chain fatty acids protein 7 [K10250; EC 2.3.1.199]

[Modules complete in this genome]
  Fatty acid elongation in endoplasmic reticulum (M00415)
  beta-Oxidation, peroxisome, VLCFA (M00861)
